Organism: Calamus simplicifolius
Source: MapMan bin assignment (PLAZA 5.0)

Genes assigned to this bin (4):
CALSI_Maker00010149, CALSI_Maker00021427, CALSI_Maker00027206, CALSI_Maker00037475

MapMan bin: Amino acid metabolism > biosynthesis > aspartate family > asparagine > L-asparaginase
Identifier: 4.1.2.1.2
Parent bin: Amino acid metabolism > biosynthesis > aspartate family > asparagine
